AMP biosynthesis via salvage pathway in Thermococcus thioreducens

Class: Purine metabolism. Proteins placed by automatic annotation (unreviewed entries).

Sub-pathway: AMP from ADP
Step 1 of 1: adenylate kinase (EC 2.7.4.3). Genes: adk (A3L14_06670, A0A0Q2MRT3)
  AMP + ATP = 2 ADP [RHEA:12973]
